Organism: Notothenia coriiceps. Proteins placed by automatic annotation (unreviewed entries).

Sub-pathway: myo-inositol from D-glucose 6-phosphate
Step 1 of 2: inositol-3-phosphate synthase (EC 5.5.1.4). Genes: LOC104967389 (A0A6I9PVW4)
  D-glucose 6-phosphate = 1D-myo-inositol 3-phosphate [RHEA:10716]
Step 2 of 2: inositol-phosphate phosphatase (EC 3.1.3.25). Genes: LOC104946572 (A0A6I9MXV6)
  a myo-inositol phosphate + H2O = myo-inositol + phosphate [RHEA:24056]
Step 2 of 2: inositol-phosphate phosphatase (EC 3.1.3.25); D-galactose 1-phosphate phosphatase (EC 3.1.3.94). Genes: LOC104946573 (A0A6I9N8N9)
  a myo-inositol phosphate + H2O = myo-inositol + phosphate [RHEA:24056]
  alpha-D-glucose 1-phosphate + H2O = D-glucose + phosphate [RHEA:19933]
  1D-myo-inositol 6-phosphate + H2O = myo-inositol + phosphate [RHEA:44160]
  glycerol 2-phosphate + H2O = glycerol + phosphate [RHEA:13105]
  adenosine 2'-phosphate + H2O = adenosine + phosphate [RHEA:37343]
  1D-myo-inositol 5-phosphate + H2O = myo-inositol + phosphate [RHEA:44156]
  1D-myo-inositol 1-phosphate + H2O = myo-inositol + phosphate [RHEA:27670]
  1D-myo-inositol 4-phosphate + H2O = myo-inositol + phosphate [RHEA:30735]
  1D-myo-inositol 3-phosphate + H2O = myo-inositol + phosphate [RHEA:30739]
  1D-myo-inositol 2-phosphate + H2O = myo-inositol + phosphate [RHEA:44152]
  alpha-D-galactose 1-phosphate + H2O = D-galactose + phosphate [RHEA:29315]
  beta-D-fructose 1-phosphate + H2O = D-fructose + phosphate [RHEA:35603]
  scyllo-inositol 1-phosphate + H2O = scyllo-inositol + phosphate [RHEA:82131]
  D-glucose 6-phosphate + H2O = D-glucose + phosphate [RHEA:16689]

Pathway: myo-inositol biosynthesis (polyol metabolism) in Notothenia coriiceps.
